Pyruvate fermentation to lactate in Eubacterium ruminantium

Class: Fermentation. Proteins placed by automatic annotation (unreviewed entries).

Sub-pathway: (S)-lactate from pyruvate
Step 1 of 1: L-lactate dehydrogenase (EC 1.1.1.27). Genes: ldh (SAMN02745110_01778, A0A1T4NYW3)
  (S)-lactate + NAD(+) = pyruvate + NADH + H(+) [RHEA:23444]
